One subsystem of ecModel (Yeast-Species-GEMs, ec_Saccharomyces_cerevisiae_GEM), a genome-scale metabolic model of Saccharomyces cerevisiae S288C: 76 reactions and 29 genes.

1. gamma-glutamylcysteine synthetase (No1)
   ATP + L-cysteine + L-glutamate + 3.3875e-05 prot_P32477 -> ADP + H+ + L-gamma-glutamyl-L-cysteine + phosphate  (cytoplasm)
   Genes: GSH1

2. glutathione synthetase (No1)
   ATP + L-gamma-glutamyl-L-cysteine + L-glycine + 2.1368e-05 prot_Q08220 -> ADP + glutathione + H+ + phosphate  (cytoplasm)
   Genes: GSH2

3. g-glutamyltransferase (No1)
   glutathione + L-alanine + 1.5432e-06 prot_Q05902 -> L-cysteinylglycine + L-gamma-glutamyl-L-alanine  (cytoplasm)
   Genes: ECM38

4. glutathione peridoxase (arm)
   2 glutathione + hydrogen peroxide -> pmet_r_0483  (cytoplasm)
   Genes: GPX2 or GRX1 or GRX2 or HYR1 or GPX1 or URE2

5. glutathione peridoxase (No1)
   pmet_r_0483 + 2.9026e-07 prot_P38143 -> glutathione disulfide + 2 H2O  (cytoplasm)
   Genes: GPX2

6. glutathione oxidoreductase (arm)
   glutathione disulfide + H+ + NADPH -> pmet_r_0481  (cytoplasm)
   Genes: (GRX1 and GLR1) or (GRX3 and GLR1) or (GRX2 and GLR1) or (GRX4 and GLR1)

7. glutathione oxidoreductase (No1)
   pmet_r_0481 + 3.0864e-07 prot_P25373 + 3.0864e-07 prot_P41921 -> 2 glutathione + NADP(+)  (cytoplasm)
   Genes: GRX1 and GLR1

8. glucose 6-phosphate dehydrogenase (No1)
   D-glucose 6-phosphate + NADP(+) + 4.8648e-07 prot_P11412 -> 6-O-phosphono-D-glucono-1,5-lactone + H+ + NADPH  (cytoplasm)
   Genes: ZWF1

9. isocitrate dehydrogenase (NADP) (arm)
   isocitrate + NADP(+) -> pmet_r_0659  (cytoplasm)
   Genes: IDP1 or IDP2 or IDP3

10. isocitrate dehydrogenase (NADP) (No1)
   pmet_r_0659 + 4.7646e-06 prot_P21954 -> 2-oxoglutarate + CO2 + NADPH  (cytoplasm)
   Genes: IDP1

11. isocitrate dehydrogenase (NADP) (No2)
   pmet_r_0659 + 4.7646e-06 prot_P41939 -> 2-oxoglutarate + CO2 + NADPH  (cytoplasm)
   Genes: IDP2

12. isocitrate dehydrogenase (NADP) (No3)
   pmet_r_0659 + 4.7646e-06 prot_P53982 -> 2-oxoglutarate + CO2 + NADPH  (cytoplasm)
   Genes: IDP3

13. phosphogluconate dehydrogenase (arm)
   6-phospho-D-gluconate + NADP(+) -> pmet_r_0889  (cytoplasm)
   Genes: GND2 or GND1

14. phosphogluconate dehydrogenase (No1)
   pmet_r_0889 + 3.8052e-06 prot_P53319 -> CO2 + D-ribulose 5-phosphate + NADPH  (cytoplasm)
   Genes: GND2

15. phosphogluconate dehydrogenase (No2)
   pmet_r_0889 + 3.8052e-06 prot_P38720 -> CO2 + D-ribulose 5-phosphate + NADPH  (cytoplasm)
   Genes: GND1

16. glutathione oxidoreductase (No2)
   pmet_r_0481 + 3.0864e-07 prot_P41921 + 3.0864e-07 prot_Q03835 -> 2 glutathione + NADP(+)  (cytoplasm)
   Genes: GRX3 and GLR1

17. glutathione oxidoreductase (No3)
   pmet_r_0481 + 3.0864e-07 prot_P41921 + 3.0864e-07 prot_P17695 -> 2 glutathione + NADP(+)  (cytoplasm)
   Genes: GRX2 and GLR1

18. glutathione oxidoreductase (No4)
   pmet_r_0481 + 3.0864e-07 prot_P41921 + 3.0864e-07 prot_P32642 -> 2 glutathione + NADP(+)  (cytoplasm)
   Genes: GRX4 and GLR1

19. glutathione peridoxase (reversible) (arm)
   glutathione disulfide + 2 H2O -> pmet_r_0483_REV  (cytoplasm)
   Genes: GPX2 or GRX1 or GRX2 or HYR1 or GPX1 or URE2

20. glutathione peridoxase (reversible) (No1)
   2.9026e-07 prot_P38143 + pmet_r_0483_REV -> 2 glutathione + hydrogen peroxide  (cytoplasm)
   Genes: GPX2

21. glutathione peridoxase (reversible) (No2)
   2.9026e-07 prot_P25373 + pmet_r_0483_REV -> 2 glutathione + hydrogen peroxide  (cytoplasm)
   Genes: GRX1

22. glutathione peridoxase (reversible) (No3)
   2.9026e-07 prot_P17695 + pmet_r_0483_REV -> 2 glutathione + hydrogen peroxide  (cytoplasm)
   Genes: GRX2

23. glutathione peridoxase (reversible) (No4)
   2.9026e-07 prot_P40581 + pmet_r_0483_REV -> 2 glutathione + hydrogen peroxide  (cytoplasm)
   Genes: HYR1

24. glutathione peridoxase (reversible) (No5)
   2.9026e-07 prot_P36014 + pmet_r_0483_REV -> 2 glutathione + hydrogen peroxide  (cytoplasm)
   Genes: GPX1

25. glutathione peridoxase (reversible) (No6)
   4.1459e-07 prot_P23202 + pmet_r_0483_REV -> 2 glutathione + hydrogen peroxide  (cytoplasm)
   Genes: URE2

26. glutathione peridoxase (No2)
   2.9026e-07 prot_P25373 + pmet_r_0483 -> glutathione disulfide + 2 H2O  (cytoplasm)
   Genes: GRX1

27. glutathione peridoxase (No3)
   2.9026e-07 prot_P17695 + pmet_r_0483 -> glutathione disulfide + 2 H2O  (cytoplasm)
   Genes: GRX2

28. glutathione peridoxase (No4)
   pmet_r_0483 + 2.9026e-07 prot_P40581 -> glutathione disulfide + 2 H2O  (cytoplasm)
   Genes: HYR1

29. glutathione peridoxase (No5)
   pmet_r_0483 + 2.9026e-07 prot_P36014 -> glutathione disulfide + 2 H2O  (cytoplasm)
   Genes: GPX1

30. glutathione peridoxase (No6)
   pmet_r_0483 + 4.1459e-07 prot_P23202 -> glutathione disulfide + 2 H2O  (cytoplasm)
   Genes: URE2

31. glutathione oxidoreductase (No1)
   glutathione disulfide [mitochondrion] + H+ [mitochondrion] + NADPH [mitochondrion] + 3.0864e-07 prot_P41921 [cytoplasm] + 3.0864e-07 prot_Q02784 [cytoplasm] -> 2 glutathione [mitochondrion] + NADP(+) [mitochondrion]
   Genes: GRX5 and GLR1

32. isocitrate dehydrogenase (arm)
   isocitrate + NADP(+) -> pmet_r_2131  (mitochondrion)
   Genes: IDP1 or IDP2 or IDP3

33. isocitrate dehydrogenase (No1)
   4.7646e-06 prot_P21954 [cytoplasm] + pmet_r_2131 [mitochondrion] -> 2-oxoglutarate [mitochondrion] + CO2 [mitochondrion] + NADPH [mitochondrion]
   Genes: IDP1

34. isocitrate dehydrogenase (No2)
   4.7646e-06 prot_P41939 [cytoplasm] + pmet_r_2131 [mitochondrion] -> 2-oxoglutarate [mitochondrion] + CO2 [mitochondrion] + NADPH [mitochondrion]
   Genes: IDP2

35. isocitrate dehydrogenase (No3)
   4.7646e-06 prot_P53982 [cytoplasm] + pmet_r_2131 [mitochondrion] -> 2-oxoglutarate [mitochondrion] + CO2 [mitochondrion] + NADPH [mitochondrion]
   Genes: IDP3

36. isocitrate dehydrogenase (NADP+), peroxisomal (arm)
   isocitrate + NADP(+) -> pmet_r_0661  (peroxisome)
   Genes: IDP1 or IDP2 or IDP3

37. isocitrate dehydrogenase (NADP+), peroxisomal (No1)
   4.7646e-06 prot_P21954 [cytoplasm] + pmet_r_0661 [peroxisome] -> 2-oxoglutarate [peroxisome] + CO2 [peroxisome] + NADPH [peroxisome]
   Genes: IDP1

38. isocitrate dehydrogenase (NADP+), peroxisomal (No2)
   4.7646e-06 prot_P41939 [cytoplasm] + pmet_r_0661 [peroxisome] -> 2-oxoglutarate [peroxisome] + CO2 [peroxisome] + NADPH [peroxisome]
   Genes: IDP2

39. isocitrate dehydrogenase (NADP+), peroxisomal (No3)
   4.7646e-06 prot_P53982 [cytoplasm] + pmet_r_0661 [peroxisome] -> 2-oxoglutarate [peroxisome] + CO2 [peroxisome] + NADPH [peroxisome]
   Genes: IDP3

40. ornithine decarboxylase (No1)
   H+ + ornithine + 6.6138e-05 prot_P08432 -> CO2 + putrescine  (cytoplasm)
   Genes: SPE1

41. spermidine synthase (No1)
   putrescine + S-adenosylmethioninamine + 0.0001462 prot_Q12074 -> 5'-S-methyl-5'-thioadenosine + H+ + spermidine  (cytoplasm)
   Genes: SPE3

42. spermine synthase (No1)
   S-adenosylmethioninamine + spermidine + 8.6806e-06 prot_Q12455 -> 5'-S-methyl-5'-thioadenosine + H+ + spermine  (cytoplasm)
   Genes: SPE4

43. ribonucleotide reductase (arm)
   ADP + TRX1 -> pmet_r_0974  (cytoplasm)
   Genes: RNR1 or RNR4 or RNR3 or RNR2

44. ribonucleotide reductase (No1)
   pmet_r_0974 + 0.00095785 prot_P21524 -> dADP + H2O + TRX1 disulphide  (cytoplasm)
   Genes: RNR1

45. ribonucleotide reductase (No2)
   pmet_r_0974 + 0.00095785 prot_P49723 -> dADP + H2O + TRX1 disulphide  (cytoplasm)
   Genes: RNR4

46. ribonucleotide reductase (No3)
   pmet_r_0974 + 0.00095785 prot_P21672 -> dADP + H2O + TRX1 disulphide  (cytoplasm)
   Genes: RNR3

47. ribonucleotide reductase (No4)
   pmet_r_0974 + 0.00095785 prot_P09938 -> dADP + H2O + TRX1 disulphide  (cytoplasm)
   Genes: RNR2

48. ribonucleotide reductase (arm)
   ADP + TRX1 -> pmet_r_0975  (nucleus)
   Genes: RNR1 or RNR4 or RNR3 or RNR2

49. ribonucleotide reductase (No1)
   0.00095785 prot_P21524 [cytoplasm] + pmet_r_0975 [nucleus] -> dADP [nucleus] + H2O [nucleus] + TRX1 disulphide [nucleus]
   Genes: RNR1

50. ribonucleotide reductase (No2)
   0.00095785 prot_P49723 [cytoplasm] + pmet_r_0975 [nucleus] -> dADP [nucleus] + H2O [nucleus] + TRX1 disulphide [nucleus]
   Genes: RNR4

51. ribonucleotide reductase (No3)
   0.00095785 prot_P21672 [cytoplasm] + pmet_r_0975 [nucleus] -> dADP [nucleus] + H2O [nucleus] + TRX1 disulphide [nucleus]
   Genes: RNR3

52. ribonucleotide reductase (No4)
   0.00095785 prot_P09938 [cytoplasm] + pmet_r_0975 [nucleus] -> dADP [nucleus] + H2O [nucleus] + TRX1 disulphide [nucleus]
   Genes: RNR2

53. ribonucleotide reductase (arm)
   CDP + TRX1 -> pmet_r_0976  (cytoplasm)
   Genes: RNR1 or RNR4 or RNR3 or RNR2

54. ribonucleotide reductase (No1)
   0.00095785 prot_P21524 + pmet_r_0976 -> dCDP + H2O + TRX1 disulphide  (cytoplasm)
   Genes: RNR1

55. ribonucleotide reductase (No2)
   0.00095785 prot_P49723 + pmet_r_0976 -> dCDP + H2O + TRX1 disulphide  (cytoplasm)
   Genes: RNR4

56. ribonucleotide reductase (No3)
   0.00095785 prot_P21672 + pmet_r_0976 -> dCDP + H2O + TRX1 disulphide  (cytoplasm)
   Genes: RNR3

57. ribonucleotide reductase (No4)
   0.00095785 prot_P09938 + pmet_r_0976 -> dCDP + H2O + TRX1 disulphide  (cytoplasm)
   Genes: RNR2

58. ribonucleotide reductase (arm)
   CDP + TRX1 -> pmet_r_0977  (nucleus)
   Genes: RNR1 or RNR4 or RNR3 or RNR2

59. ribonucleotide reductase (No1)
   0.00095785 prot_P21524 [cytoplasm] + pmet_r_0977 [nucleus] -> dCDP [nucleus] + H2O [nucleus] + TRX1 disulphide [nucleus]
   Genes: RNR1

60. ribonucleotide reductase (No2)
   0.00095785 prot_P49723 [cytoplasm] + pmet_r_0977 [nucleus] -> dCDP [nucleus] + H2O [nucleus] + TRX1 disulphide [nucleus]
   Genes: RNR4

61. ribonucleotide reductase (No3)
   0.00095785 prot_P21672 [cytoplasm] + pmet_r_0977 [nucleus] -> dCDP [nucleus] + H2O [nucleus] + TRX1 disulphide [nucleus]
   Genes: RNR3

62. ribonucleotide reductase (No4)
   0.00095785 prot_P09938 [cytoplasm] + pmet_r_0977 [nucleus] -> dCDP [nucleus] + H2O [nucleus] + TRX1 disulphide [nucleus]
   Genes: RNR2

63. ribonucleotide reductase (arm)
   GDP + TRX1 -> pmet_r_0978  (cytoplasm)
   Genes: RNR1 or RNR4 or RNR3 or RNR2

64. ribonucleotide reductase (No1)
   0.00095785 prot_P21524 + pmet_r_0978 -> dGDP + H2O + TRX1 disulphide  (cytoplasm)
   Genes: RNR1

65. ribonucleotide reductase (No2)
   0.00095785 prot_P49723 + pmet_r_0978 -> dGDP + H2O + TRX1 disulphide  (cytoplasm)
   Genes: RNR4

66. ribonucleotide reductase (No3)
   0.00095785 prot_P21672 + pmet_r_0978 -> dGDP + H2O + TRX1 disulphide  (cytoplasm)
   Genes: RNR3

67. ribonucleotide reductase (No4)
   0.00095785 prot_P09938 + pmet_r_0978 -> dGDP + H2O + TRX1 disulphide  (cytoplasm)
   Genes: RNR2

68. ribonucleotide reductase (arm)
   GDP + TRX1 -> pmet_r_0979  (nucleus)
   Genes: RNR1 or RNR4 or RNR3 or RNR2

69. ribonucleotide reductase (No1)
   0.00095785 prot_P21524 [cytoplasm] + pmet_r_0979 [nucleus] -> dGDP [nucleus] + H2O [nucleus] + TRX1 disulphide [nucleus]
   Genes: RNR1

70. ribonucleotide reductase (No2)
   0.00095785 prot_P49723 [cytoplasm] + pmet_r_0979 [nucleus] -> dGDP [nucleus] + H2O [nucleus] + TRX1 disulphide [nucleus]
   Genes: RNR4

71. ribonucleotide reductase (No3)
   0.00095785 prot_P21672 [cytoplasm] + pmet_r_0979 [nucleus] -> dGDP [nucleus] + H2O [nucleus] + TRX1 disulphide [nucleus]
   Genes: RNR3

72. ribonucleotide reductase (No4)
   0.00095785 prot_P09938 [cytoplasm] + pmet_r_0979 [nucleus] -> dGDP [nucleus] + H2O [nucleus] + TRX1 disulphide [nucleus]
   Genes: RNR2

73. thioredoxin reductase (NADPH) (arm)
   H+ + NADPH + TRX1 disulphide -> pmet_r_1039  (mitochondrion)
   Genes: (TRX3 and TRR1) or (TRX3 and TRR2) or (TRX3 and GLR1)

74. thioredoxin reductase (NADPH) (No1)
   8.3417e-06 prot_P25372 [cytoplasm] + 8.3417e-06 prot_P29509 [cytoplasm] + pmet_r_1039 [mitochondrion] -> NADP(+) [mitochondrion] + TRX1 [mitochondrion]
   Genes: TRX3 and TRR1

75. thioredoxin reductase (NADPH) (No2)
   8.3417e-06 prot_P25372 [cytoplasm] + 8.3417e-06 prot_P38816 [cytoplasm] + pmet_r_1039 [mitochondrion] -> NADP(+) [mitochondrion] + TRX1 [mitochondrion]
   Genes: TRX3 and TRR2

76. thioredoxin reductase (NADPH) (No3)
   3.0864e-07 prot_P41921 [cytoplasm] + 3.0864e-07 prot_P25372 [cytoplasm] + pmet_r_1039 [mitochondrion] -> NADP(+) [mitochondrion] + TRX1 [mitochondrion]
   Genes: TRX3 and GLR1

Subsystem: Glutathione metabolism